Lipoprotein biosynthesis (signal peptide cleavage) in Streptomyces echinatus

Class: Protein modification. Proteins placed by automatic annotation (unreviewed entries).

Other members. Genes: lspA (FHS34_007285, A0A7W9Q1T2)
